S-adenosylmethioninamine biosynthesis in Sphingomonas spermidinifaciens

Class: Amine and polyamine biosynthesis. Proteins placed by automatic annotation (unreviewed entries).

Sub-pathway: S-adenosylmethioninamine from S-adenosyl-L-methionine
Step 1 of 1: adenosylmethionine decarboxylase (EC 4.1.1.50). Genes: speD (COC42_02425, A0A2A4B263)
  S-adenosyl-L-methionine + H(+) = S-adenosyl 3-(methylsulfanyl)propylamine + CO2 [RHEA:15981]
